Metabolic network seed_Seed190304_1 of Fusobacterium nucleatum subsp. nucleatum (strain ATCC 25586 / DSM 15643 / BCRC 10681 / CIP 101130 / JCM 8532 / KCTC 2640 / LMG 13131 / VPI 4355): one group of reactions.

- glutathione gamma-glutamylaminopeptidase (rxn00350): L-cysteinylglycine + L-glutamate <=> glutathione + H2O [cytoplasm]. Genes: peg.1452
- (5-Glutamyl)-peptide:amino-acid 5-glutamyltransferase (rxn02791): 3-cyano-L-alanine + H(+) + L-glutamate <=> gamma-glutamyl-beta-cyanoalanine + H2O [cytoplasm]. Genes: peg.1452
- gamma-glutamyltranspeptidase family protein (rxn02792): 3-cyano-L-alanine + H(+) + L-glutamate => gamma-glutamyl-beta-aminopropiononitrile + CO2 + H2O [cytoplasm]. Genes: peg.1452
- myristoyl-glycerol-3-phosphate O-acyltransferase (rxn10203): tetradecanoyl-CoA + sn-glycerol 3-phosphate => CoA + 1-tetradecanoyl-sn-glycerol 3-phosphate [cytoplasm]. Genes: peg.1113 and peg.733
- acyl-CoA:sn-glycerol-3-phosphate 1-O-acyltransferase (rxn10204): octadecanoyl-CoA + sn-glycerol 3-phosphate => CoA + 1-octadecanoyl-sn-glycero-3-phosphate [cytoplasm]. Genes: peg.1113 and peg.733
- 2-methylbutanoyl-CoA:[acyl-carrier-protein] transferase (rxn05358): CoA + 2-methylbutyryl-ACP <=> (2S)-2-methylbutanoyl-CoA + ACP [cytoplasm]. Genes: peg.735
- 4-methyl-3-oxo-hexanoyl-ACP:malonyl-[acyl-carrier-protein] C-acyltransferase (decarboxylating) (rxn05359): Malonyl-acyl-carrierprotein- + 2-methylbutyryl-ACP => 4-methyl-3-oxo-hexanoyl-ACP + CO2 + ACP [cytoplasm]. Genes: peg.734 and peg.737
- 4-methyl-hexanoyl-ACP:malonyl-[acyl-carrier-protein] C-acyltransferase (decarboxylating) (rxn05363): Malonyl-acyl-carrierprotein- + 4-methyl-hexanoyl-ACP => 6-methyl-3-oxo-octanoyl-ACP + CO2 + ACP [cytoplasm]. Genes: peg.734 and peg.737
- 6-methyl-octanoyl-ACP:malonyl-[acyl-carrier-protein] C-acyltransferase (decarboxylating) (rxn05367): Malonyl-acyl-carrierprotein- + 6-methyl-octanoyl-ACP => 8-methyl-3-oxo-decanoyl-ACP + CO2 + ACP [cytoplasm]. Genes: peg.734 and peg.737
- 8-methyl-decanoyl-ACP:malonyl-[acyl-carrier-protein] C-acyltransferase (decarboxylating) (rxn05371): Malonyl-acyl-carrierprotein- + 8-methyl-decanoyl-ACP => CO2 + ACP + 10-methyl-3-oxo-dodecanoyl-ACP [cytoplasm]. Genes: peg.734 and peg.737
- 10-methyl-dodecanoyl-ACP:malonyl-[acyl-carrier-protein] C-acyltransferase (decarboxylating) (rxn05375): Malonyl-acyl-carrierprotein- + 10-methyl-dodecanoyl-ACP => CO2 + ACP + 12-methyl-3-oxo-tetra-decanoyl-ACP [cytoplasm]. Genes: peg.734 and peg.737
- 12-methyl-tetra-decanoyl-ACP:malonyl-[acyl-carrier-protein] C-acyltransferase (decarboxylating) (rxn05379): 12-methyl-tetra-decanoyl-ACP + Malonyl-acyl-carrierprotein- => CO2 + ACP + 14-methyl-3-oxo-hexa-decanoyl-ACP [cytoplasm]. Genes: peg.734 and peg.737
- 3-methylbutanoyl-CoA:[acyl-carrier-protein] transferase (rxn05383): 3-methylbutanoyl-CoA + ACP <=> isovaleryl-ACP + CoA [cytoplasm]. Genes: peg.735
- 3-methylbutanoyl-ACP:malonyl-[acyl-carrier-protein] C-acyltransferase (decarboxylating) (rxn05384): isovaleryl-ACP + Malonyl-acyl-carrierprotein- => 5-methyl-3-oxo-hexanoyl-ACP + CO2 + ACP [cytoplasm]. Genes: peg.734 and peg.737
- 5-methyl-hexanoyl-ACP:malonyl-[acyl-carrier-protein] C-acyltransferase (decarboxylating) (rxn05388): Malonyl-acyl-carrierprotein- + 5-methyl-hexanoyl-ACP => 7-methyl-3-oxo-octanoyl-ACP + CO2 + ACP [cytoplasm]. Genes: peg.734 and peg.737
- 7-methyl-octanoyl-ACP:malonyl-[acyl-carrier-protein] C-acyltransferase (decarboxylating) (rxn05392): Malonyl-acyl-carrierprotein- + 7-methyl-octanoyl-ACP => 9-methyl-3-oxo-decanoyl-ACP + CO2 + ACP [cytoplasm]. Genes: peg.734 and peg.737
- 9-methyl-decanoyl-ACP:malonyl-[acyl-carrier-protein] C-acyltransferase (decarboxylating) (rxn05396): Malonyl-acyl-carrierprotein- + 9-methyl-decanoyl-ACP => CO2 + ACP + 11-methyl-3-oxo-dodecanoyl-ACP [cytoplasm]. Genes: peg.734 and peg.737
- 11-methyl-dodecanoyl-ACP:malonyl-[acyl-carrier-protein] C-acyltransferase (decarboxylating) (rxn05400): Malonyl-acyl-carrierprotein- + 11-methyl-dodecanoyl-ACP => CO2 + ACP + 13-methyl-3-oxo-tetra-decanoyl-ACP [cytoplasm]. Genes: peg.734 and peg.737
- 13-methyl-tetra-decanoyl-ACP:malonyl-[acyl-carrier-protein] C-acyltransferase (decarboxylating) (rxn05404): 13-methyl-tetra-decanoyl-ACP + Malonyl-acyl-carrierprotein- => CO2 + ACP + 15-methyl-3-oxo-hexa-decanoyl-ACP [cytoplasm]. Genes: peg.734 and peg.737
- 2-methylpropionyl-CoA:[acyl-carrier-protein] transferase (rxn05408): 2-methylpropanoyl-CoA + ACP <=> isobutyryl-ACP + CoA [cytoplasm]. Genes: peg.735
- 2-methylpropionyl-ACP:malonyl-[acyl-carrier-protein] C-acyltransferase (decarboxylating) (rxn05409): isobutyryl-ACP + Malonyl-acyl-carrierprotein- => 4-methyl-3-oxo-pentanoyl-ACP + CO2 + ACP [cytoplasm]. Genes: peg.734 and peg.737
- 4-methyl-pentanoyl-ACP:malonyl-[acyl-carrier-protein] C-acyltransferase (decarboxylating) (rxn05413): Malonyl-acyl-carrierprotein- + 4-methyl-pentanoyl-ACP => 6-methyl-3-oxo-heptanoyl-ACP + CO2 + ACP [cytoplasm]. Genes: peg.734 and peg.737
- 6-methyl-heptanoyl-ACP:malonyl-[acyl-carrier-protein] C-acyltransferase (decarboxylating) (rxn05417): Malonyl-acyl-carrierprotein- + 6-methyl-heptanoyl-ACP => 8-methyl-3-oxo-nonanoyl-ACP + CO2 + ACP [cytoplasm]. Genes: peg.734 and peg.737
- 8-methyl-nonanoyl-ACP:malonyl-[acyl-carrier-protein] C-acyltransferase (decarboxylating) (rxn05421): Malonyl-acyl-carrierprotein- + 8-methyl-nonanoyl-ACP => CO2 + ACP + 10-methyl-3-oxo-undecanoyl-ACP [cytoplasm]. Genes: peg.734 and peg.737
- 10-methyl-undecanoyl-ACP:malonyl-[acyl-carrier-protein] C-acyltransferase (decarboxylating) (rxn05425): Malonyl-acyl-carrierprotein- + 10-methyl-undecanoyl-ACP => CO2 + ACP + 12-methyl-3-oxo-tridecanoyl-ACP [cytoplasm]. Genes: peg.734 and peg.737
- 12-methyl-tridecanoyl-ACP:malonyl-[acyl-carrier-protein] C-acyltransferase (decarboxylating) (rxn05429): 12-methyl-tridecanoyl-ACP + Malonyl-acyl-carrierprotein- => CO2 + ACP + 14-methyl-3-oxo-pentadecanoyl-ACP [cytoplasm]. Genes: peg.734 and peg.737
- 12-methyl-tetra-decanoyl-ACP:[acyl-carrier-protein] transferase (rxn05451): CoA + 12-methyl-tetra-decanoyl-ACP <=> fa4coa + ACP [cytoplasm]. Genes: peg.735
- 14-methyl-hexa-decanoyl-ACP:[acyl-carrier-protein] transferase (rxn05452): CoA + 14-methyl-hexa-decanoyl-ACP <=> fa12coa + ACP [cytoplasm]. Genes: peg.735
- 13-methyl-tetra-decanoyl-ACP:[acyl-carrier-protein] transferase (rxn05453): CoA + 13-methyl-tetra-decanoyl-ACP <=> fa3coa + ACP [cytoplasm]. Genes: peg.735
- 15-methyl-hexa-decanoyl-ACP:[acyl-carrier-protein] transferase (rxn05454): CoA + 15-methyl-hexa-decanoyl-ACP <=> fa11coa + ACP [cytoplasm]. Genes: peg.735
- 12-methyl-tridecanoyl-ACP:[acyl-carrier-protein] transferase (rxn05455): CoA + 12-methyl-tridecanoyl-ACP <=> fa1coa + ACP [cytoplasm]. Genes: peg.735
- 14-methyl-pentadecanoyl-ACP:[acyl-carrier-protein] transferase (rxn05456): CoA + 14-methyl-pentadecanoyl-ACP <=> fa6coa + ACP [cytoplasm]. Genes: peg.735
- stearyl-ACP:[acyl-carrier-protein] transferase (rxn05459): octadecanoyl-CoA + ACP <=> CoA + Octodecanoyl-ACP [cytoplasm]. Genes: peg.735
- 3-Oxooctodecanoyl-ACP:malonyl-[acyl-carrier-protein] C-acyltransferase (decarboxylating) (rxn05460): palmitoyl-[acyl-carrier protein] + Malonyl-acyl-carrierprotein- => 3-Oxooctodecanoyl-ACP + CO2 + ACP [cytoplasm]. Genes: peg.734 and peg.737
- 1-tetradecanoyl-sn-glycerol 3-phosphate O-acyltransferase (n-C12:0) (rxn08083): 1-dodecanoyl-sn-glycerol 3-phosphate + Dodecanoyl-ACP => ACP + 1,2-didodecanoyl-sn-glycerol 3-phosphate [cytoplasm]. Genes: peg.1698
- 1-tetradec-7-enoyl-sn-glycerol 3-phosphate O-acyltransferase (n-C14:1) (rxn08085): (Z)-tetradec-7-enoyl-[acyl-carrier protein] + 1-(7Z-tetradecenoyl)-sn-glycero-3-phosphate(2-) => ACP + 1,2-ditetradec-7-enoyl-sn-glycerol 3-phosphate [cytoplasm]. Genes: peg.1698
- 1-hexadecanoyl-sn-glycerol 3-phosphate O-acyltransferase (n-C16:0) (rxn08086): O-(S-hexadecanoylpantetheine-4'-phosphoryl)-L-serine residue + 1-hexadecanoyl-sn-glycerol 3-phosphate => 1,2-dihexadecanoyl-sn-glycerol 3-phosphate + ACP [cytoplasm]. Genes: peg.1698
- 1-hexadec-7-enoyl-sn-glycerol 3-phosphate O-acyltransferase (n-C16:1) (rxn08087): Hexadecenoyl-ACP + 1-hexadec-9-enoyl-sn-glycerol 3-phosphate => ACP + 1,2-dihexadec-9-enoyl-sn-glycerol 3-phosphate [cytoplasm]. Genes: peg.1698
- 1-octadecanoyl-sn-glycerol 3-phosphate O-acyltransferase (n-C18:0) (rxn08088): Octadecanoyl-ACP + 1-octadecanoyl-sn-glycero-3-phosphate => 1,2-dioctadecanoyl-sn-glycerol 3-phosphate + ACP [cytoplasm]. Genes: peg.1698
- 1-octadec-7-enoyl-sn-glycerol 3-phosphate O-acyltransferase (n-C18:1) (rxn08089): Oleoyl-[acyl-carrier protein] + 1-octadec-11-enoyl-sn-glycerol 3-phosphate => ACP + 1,2-dioctadec-11-enoyl-sn-glycerol 3-phosphate [cytoplasm]. Genes: peg.1698
- glycerol-3-phosphate acyltransferase (C12:0) (rxn08546): sn-glycerol 3-phosphate + Dodecanoyl-ACP => 1-dodecanoyl-sn-glycerol 3-phosphate + ACP [cytoplasm]. Genes: peg.1113 and peg.733
- glycerol-3-phosphate acyltransferase (C14:1) (rxn08548): sn-glycerol 3-phosphate + (Z)-tetradec-7-enoyl-[acyl-carrier protein] => ACP + 1-(7Z-tetradecenoyl)-sn-glycero-3-phosphate(2-) [cytoplasm]. Genes: peg.1113 and peg.733
- glycerol-3-phosphate acyltransferase (C16:0) (rxn08549): sn-glycerol 3-phosphate + O-(S-hexadecanoylpantetheine-4'-phosphoryl)-L-serine residue => 1-hexadecanoyl-sn-glycerol 3-phosphate + ACP [cytoplasm]. Genes: peg.1113 and peg.733
- glycerol-3-phosphate acyltransferase (C16:1) (rxn08550): sn-glycerol 3-phosphate + Hexadecenoyl-ACP => ACP + 1-hexadec-9-enoyl-sn-glycerol 3-phosphate [cytoplasm]. Genes: peg.1113 and peg.733
- glycerol-3-phosphate acyltransferase (C18:0) (rxn08551): sn-glycerol 3-phosphate + Octadecanoyl-ACP => 1-octadecanoyl-sn-glycero-3-phosphate + ACP [cytoplasm]. Genes: peg.1113 and peg.733
- glycerol-3-phosphate acyltransferase (C18:1) (rxn08552): sn-glycerol 3-phosphate + Oleoyl-[acyl-carrier protein] => 1-octadec-11-enoyl-sn-glycerol 3-phosphate + ACP [cytoplasm]. Genes: peg.1113 and peg.733
- isoheptadecanoyl-glycerol-3-phosphate O-acyltransferase (rxn10205): sn-glycerol 3-phosphate + fa11coa => CoA + 1-isoheptadecanoyl-sn-glycerol 3-phosphate [cytoplasm]. Genes: peg.1113 and peg.733
- anteisoheptadecanoyl-glycerol-3-phosphate O-acyltransferase (rxn10206): sn-glycerol 3-phosphate + fa12coa => CoA + 1-anteisoheptadecanoyl-sn-glycerol 3-phosphate [cytoplasm]. Genes: peg.1113 and peg.733
- isotetradecanoyl-glycerol-3-phosphate O-acyltransferase (rxn10207): sn-glycerol 3-phosphate + fa1coa => CoA + 1-isotetradecanoyl-sn-glycerol 3-phosphate [cytoplasm]. Genes: peg.1113 and peg.733
- isopentadecanoyl-glycerol-3-phosphate O-acyltransferase (rxn10208): sn-glycerol 3-phosphate + fa3coa => CoA + 1-isopentadecanoyl-sn-glycerol 3-phosphate [cytoplasm]. Genes: peg.1113 and peg.733
- anteisopentadecanoyl-glycerol-3-phosphate O-acyltransferase (rxn10209): sn-glycerol 3-phosphate + fa4coa => CoA + 1-anteisopentadecanoyl-sn-glycerol 3-phosphate [cytoplasm]. Genes: peg.1113 and peg.733
- isohexadecanoyl-glycerol-3-phosphate O-acyltransferase (rxn10210): sn-glycerol 3-phosphate + fa6coa => CoA + 1-isohexadecanoyl-sn-glycerol 3-phosphate [cytoplasm]. Genes: peg.1113 and peg.733
- palmitoyl-1-acylglycerol-3-phosphate O-acyltransferase (rxn10211): hexadecanoyl-CoA + 1-hexadecanoyl-sn-glycerol 3-phosphate => CoA + 1,2-dihexadecanoyl-sn-glycerol 3-phosphate [cytoplasm]. Genes: peg.1698
- stearoyl-1-acylglycerol-3-phosphate O-acyltransferase (rxn10213): octadecanoyl-CoA + 1-octadecanoyl-sn-glycero-3-phosphate => CoA + 1,2-dioctadecanoyl-sn-glycerol 3-phosphate [cytoplasm]. Genes: peg.1698
- isoheptadecanoyl-1-acylglycerol-3-phosphate O-acyltransferase (rxn10214): fa11coa + 1-isoheptadecanoyl-sn-glycerol 3-phosphate => CoA + 1,2-diisoheptadecanoyl-sn-glycerol 3-phosphate [cytoplasm]. Genes: peg.1698
- anteisoheptadecanoyl-1-acylglycerol-3-phosphate O-acyltransferase (rxn10215): fa12coa + 1-anteisoheptadecanoyl-sn-glycerol 3-phosphate => CoA + 1,2-dianteisoheptadecanoyl-sn-glycerol 3-phosphate [cytoplasm]. Genes: peg.1698
- isotetradecanoyl-1-acylglycerol-3-phosphate O-acyltransferase (rxn10216): fa1coa + 1-isotetradecanoyl-sn-glycerol 3-phosphate => CoA + 1,2-diisotetradecanoyl-sn-glycerol 3-phosphate [cytoplasm]. Genes: peg.1698
- isopentadecanoyl-1-acylglycerol-3-phosphate O-acyltransferase (rxn10217): fa3coa + 1-isopentadecanoyl-sn-glycerol 3-phosphate => CoA + 1,2-diisopentadecanoyl-sn-glycerol 3-phosphate [cytoplasm]. Genes: peg.1698
- anteisopentadecanoyl-1-acylglycerol-3-phosphate O-acyltransferase (rxn10218): fa4coa + 1-anteisopentadecanoyl-sn-glycerol 3-phosphate => CoA + 1,2-dianteisopentadecanoyl-sn-glycerol 3-phosphate [cytoplasm]. Genes: peg.1698
- isohexadecanoyl-1-acylglycerol-3-phosphate O-acyltransferase (rxn10219): fa6coa + 1-isohexadecanoyl-sn-glycerol 3-phosphate => CoA + 1,2-diisohexadecanoyl-sn-glycerol 3-phosphate [cytoplasm]. Genes: peg.1698
- acetyl-CoA:acetoacetyl-CoA C-acetyltransferase (thioester-hydrolysing, carboxymethyl-forming) (rxn01454): acetoacetyl-CoA + acetyl-CoA + H2O => (3S)-3-hydroxy-3-methylglutaryl-CoA + CoA + H(+) [cytoplasm]
- Acyl-[acyl-carrier-protein]:malonyl-[acyl-carrier-protein] C-acyltransferase (decarboxylating) (rxn05347): Acetyl-ACP + Malonyl-acyl-carrierprotein- => CO2 + acetoacetyl-[acp] + ACP [cytoplasm]. Genes: peg.734 and peg.737
- Malonyl-CoA:[acyl-carrier-protein] S-malonyltransferase (rxn05465): malonyl-CoA + ACP <=> CoA + Malonyl-acyl-carrierprotein- [cytoplasm]. Genes: peg.735
- (3R)-3-hydroxymyristoyl-[acyl-carrier protein]:UDP-3-O-[(3R)-3-hydroxymyristoyl]-alpha-D-glucosamine N-acetyltransferase (rxn06723): UDP-3-O-[(3R)-3-hydroxytetradecanoyl]-alpha-D-glucosamine + (3R)-3-Hydroxytetradecanoyl-[acyl-carrier protein] => UDP-2-N,3-O-bis[(3R)-3-hydroxytetradecanoyl]-alpha-D-glucosamine + ACP [cytoplasm]. Genes: peg.388
- (R)-3-Hydroxytetradecanoly-[acyl-carrier-protein]:UDP-N-acetyl-glucosamine 3-O-(3-hydroxytetradecanoyl)transferase (rxn06729): UDP-N-acetyl-alpha-D-glucosamine + (3R)-3-Hydroxytetradecanoyl-[acyl-carrier protein] => UDP-3-O-[(3R)-3-hydroxytetradecanoyl]-N-acetyl-alpha-D-glucosamine + ACP [cytoplasm]. Genes: peg.1171
- dodecanoyl-[acyl-carrier-protein]:malonyl-[acyl-carrier-protein] C-acyltransferase (decarboxylating) (rxn05345): Dodecanoyl-ACP + Malonyl-acyl-carrierprotein- => CO2 + 3-oxotetradecanoyl-acp + ACP [cytoplasm]. Genes: peg.734 and peg.737
- butyryl-[acyl-carrier protein]:malonyl-[acyl-carrier-protein] C-acyltransferase (decarboxylating) (rxn05346): Butyryl-ACP + Malonyl-acyl-carrierprotein- => CO2 + 3-Oxohexanoyl-[acp] + ACP [cytoplasm]. Genes: peg.734 and peg.737
- hexanoyl-[acyl-carrier protein]:malonyl-[acyl-carrier-protein] C-acyltransferase (decarboxylating) (rxn05350): Hexanoyl-ACP + Malonyl-acyl-carrierprotein- => CO2 + 3-oxooctanoyl-acp + ACP [cytoplasm]. Genes: peg.734 and peg.737
- Octanoyl-[acyl-carrier protein]:malonyl-[acyl-carrier-protein] C-acyltransferase (decarboxylating) (rxn05343): Octanoyl-ACP + Malonyl-acyl-carrierprotein- => CO2 + 3-oxodecanoyl-acp + ACP [cytoplasm]. Genes: peg.734 and peg.737
- Decanoyl-[acyl-carrier protein]:malonyl-[acyl-carrier-protein] C-acyltransferase (decarboxylating) (rxn05348): Decanoyl-ACP + Malonyl-acyl-carrierprotein- => CO2 + 3-oxododecanoyl-acp + ACP [cytoplasm]. Genes: peg.734 and peg.737
- Tetradecanoyl-[acyl-carrier protein]:malonyl-[acyl-carrier-protein] C-acyltransferase (decarboxylating) (rxn05344): myristoyl-[acyl-carrier protein] + Malonyl-acyl-carrierprotein- => CO2 + 3-oxohexadecanoyl-acp + ACP [cytoplasm]. Genes: peg.734 and peg.737
- R05075 (rxn06848): alpha-Kdo-(2->4)-alpha-Kdo-(2->6)-(dodecanoyl)-lipid IVA (E. coli) + myristoyl-[acyl-carrier protein] => alpha-Kdo-(2->4)-alpha-Kdo-(2->6)-lipid A (E. coli) + ACP [cytoplasm]
- R05146 (rxn06865): alpha-Kdo-(2->4)-alpha-Kdo-(2->6)-lipid IVA (E. coli) + Dodecanoyl-ACP => alpha-Kdo-(2->4)-alpha-Kdo-(2->6)-(dodecanoyl)-lipid IVA (E. coli) + ACP [cytoplasm]. Genes: peg.1592
- glycerol-3-phosphate acyltransferase (C14:0) (rxn08547): sn-glycerol 3-phosphate + myristoyl-[acyl-carrier protein] => 1-tetradecanoyl-sn-glycerol 3-phosphate + ACP [cytoplasm]. Genes: peg.1113 and peg.733
- myristoyl-1-acylglycerol-3-phosphate O-acyltransferase (rxn10212): tetradecanoyl-CoA + 1-tetradecanoyl-sn-glycerol 3-phosphate => CoA + 1,2-ditetradecanoyl-sn-glycerol 3-phosphate [cytoplasm]. Genes: peg.1698
- 1-tetradecanoyl-sn-glycerol 3-phosphate O-acyltransferase (n-C14:0) (rxn08084): 1-tetradecanoyl-sn-glycerol 3-phosphate + myristoyl-[acyl-carrier protein] => 1,2-ditetradecanoyl-sn-glycerol 3-phosphate + ACP [cytoplasm]. Genes: peg.1698
- glycerol-3-phosphate: acyl-coa acyltransferase (16:0) (rxn10202): hexadecanoyl-CoA + sn-glycerol 3-phosphate => CoA + 1-hexadecanoyl-sn-glycerol 3-phosphate [cytoplasm]. Genes: peg.1113 and peg.733
- (3R)-3-Hydroxybutanoyl-[acyl-carrier-protein] hydro-lyase (rxn05333): (R)-3-Hydroxydecanoyl-[acyl-carrier protein] <=> trans-Dec-2-enoyl-[acp] + H2O [cytoplasm]. Genes: peg.1170
- (3R)-3-Hydroxybutanoyl-[acyl-carrier-protein] hydro-lyase (rxn05331): trans-Dodec-2-enoyl-[acp] + H2O <=> D-3-Hydroxydodecanoyl-[acp] [cytoplasm]. Genes: peg.1170
- (3R)-3-Hydroxypalmitoyl-[acyl-carrier-protein] hydro-lyase (rxn05335): (3R)-3-Hydroxytetradecanoyl-[acyl-carrier protein] <=> (2E)-Tetradecenoyl-[acp] + H2O [cytoplasm]. Genes: peg.1170
- (3R)-3-Hydroxypalmitoyl-[acyl-carrier-protein] hydro-lyase (rxn05332): trans-Hexadec-2-enoyl-[acp] + H2O <=> (3R)-3-Hydroxypalmitoyl-[acyl-carrier protein] [cytoplasm]. Genes: peg.1170
- (3R)-3-Hydroxybutanoyl-[acyl-carrier-protein] hydro-lyase (rxn05329): trans-but-2-enoyl-[acp] + H2O <=> (3R)-3-Hydroxybutanoyl-[acyl-carrier protein] [cytoplasm]. Genes: peg.1170
- (3R)-3-Hydroxybutanoyl-[acyl-carrier-protein] hydro-lyase (rxn05330): (2E)-Hexenoyl-[acp] + H2O <=> D-3-Hydroxyhexanoyl-[acp] [cytoplasm]. Genes: peg.1170
- (3R)-3-Hydroxybutanoyl-[acyl-carrier-protein] hydro-lyase (rxn05334): (3R)-3-Hydroxyoctanoyl-[acyl-carrier protein] <=> (2E)-Octenoyl-[acp] + H2O [cytoplasm]. Genes: peg.1170
- (3R)-3-Hydroxydecanoyl-[acyl-carrier-protein]:NADP+ oxidoreductase (rxn05338): NADP(+) + (R)-3-Hydroxydecanoyl-[acyl-carrier protein] <=> NADPH + 3-oxodecanoyl-acp [cytoplasm]. Genes: peg.1475 or peg.1070 or peg.802
- (3R)-3-Hydroxydodecanoyl-[acyl-carrier-protein]:NADP+ oxidoreductase (rxn05340): NADP(+) + D-3-Hydroxydodecanoyl-[acp] <=> NADPH + 3-oxododecanoyl-acp [cytoplasm]. Genes: peg.1475 or peg.1070 or peg.802
- (3R)-3-Hydroxytetradecanoyl-[acyl-carrier-protein]:NADP+ oxidoreductase (rxn05342): NADP(+) + (3R)-3-Hydroxytetradecanoyl-[acyl-carrier protein] <=> NADPH + 3-oxotetradecanoyl-acp [cytoplasm]. Genes: peg.1475 or peg.1070 or peg.802
- (3R)-3-Hydroxypalmitoyl-[acyl-carrier-protein]:NADP+ oxidoreductase (rxn05336): NADP(+) + (3R)-3-Hydroxypalmitoyl-[acyl-carrier protein] <=> NADPH + 3-oxohexadecanoyl-acp [cytoplasm]. Genes: peg.1475 or peg.1070 or peg.802
- (3R)-3-Hydroxybutanoyl-[acyl-carrier protein]:NADP+ oxidoreductase (rxn05339): NADP(+) + (3R)-3-Hydroxybutanoyl-[acyl-carrier protein] <=> NADPH + acetoacetyl-[acp] [cytoplasm]. Genes: peg.1475 or peg.1070 or peg.802
- (3R)-3-Hydroxyhexanoyl-[acyl-carrier-protein]:NADP+ oxidoreductase (rxn05337): NADP(+) + D-3-Hydroxyhexanoyl-[acp] <=> NADPH + 3-Oxohexanoyl-[acp] [cytoplasm]. Genes: peg.1475 or peg.1070 or peg.802
- (3R)-3-Hydroxyoctanoyl-[acyl-carrier-protein]:NADP+ oxidoreductase (rxn05341): NADP(+) + (3R)-3-Hydroxyoctanoyl-[acyl-carrier protein] <=> NADPH + 3-oxooctanoyl-acp [cytoplasm]. Genes: peg.1475 or peg.1070 or peg.802
- butanoyl-CoA:acetyl-CoA C-butanoyltransferase (rxn00874): acetyl-CoA + butanoyl-CoA <=> 3-oxohexanoyl-CoA + CoA [cytoplasm]. Genes: peg.1071
- acetyl-CoA:[acyl-carrier-protein] S-acetyltransferase (rxn05349): acetyl-CoA + ACP <=> CoA + Acetyl-ACP [cytoplasm]. Genes: peg.734 and peg.737
- Acetyl-CoA:D-glucosamine-1-phosphate N-acetyltransferase (rxn03638): acetyl-CoA + alpha-D-glucosamine 1-phosphate => CoA + N-acetyl-D-mannosamine 1-phosphate + H(+) [cytoplasm]. Genes: peg.461
- propanoyl-CoA:formate C-propanoyltransferase (rxn04794): propanoyl-CoA + formate <=> CoA + 2-oxobutanoate [cytoplasm]. Genes: peg.848
- propanoyl-CoA:phosphate propanoyltransferase (rxn00670): propanoyl-CoA + phosphate <=> CoA + propanoyl phosphate [cytoplasm]. Genes: peg.1748
- Acetyl-CoA:formate C-acetyltransferase (rxn00157): acetyl-CoA + formate <=> CoA + pyruvate [cytoplasm]. Genes: peg.847 and peg.848
- acetyl-CoA:phosphate acetyltransferase (rxn00173): acetyl-CoA + phosphate <=> CoA + acetyl phosphate [cytoplasm]. Genes: peg.1748
- Decanoyl-CoA:acetyl-CoA C-acyltransferase (rxn03243): decanoyl-CoA + acetyl-CoA <=> CoA + 3-oxododecanoyl-CoA [cytoplasm]. Genes: peg.1071
- Acetyl-CoA:acetyl-CoA C-acetyltransferase (rxn00178): acetoacetyl-CoA + CoA <=> 2 acetyl-CoA [cytoplasm]. Genes: peg.1071
- acetyl-CoA:propanoyl-CoA 2-C-acetyltransferase (rxn00676): acetyl-CoA + propanoyl-CoA <=> 2-methyl-3-oxobutanoyl-CoA + CoA [cytoplasm]. Genes: peg.1071
- Hexanoyl-CoA:acetyl-CoA C-acyltransferase (rxn03248): 3-oxooctanoyl-CoA + CoA <=> hexanoyl-CoA + acetyl-CoA [cytoplasm]. Genes: peg.1071
- Octanoyl-CoA:acetyl-CoA C-acyltransferase (rxn02680): octanoyl-CoA + acetyl-CoA <=> 3-oxodecanoyl-CoA + CoA [cytoplasm]. Genes: peg.1071
- Lauroyl-CoA:acetyl-CoA C-acyltransferase (rxn06510): dodecanoyl-CoA + acetyl-CoA <=> 3-oxotetradecanoyl-CoA + CoA [cytoplasm]. Genes: peg.1071
- myristoyl-CoA:acetylCoA C-myristoyltransferase (rxn02804): acetyl-CoA + tetradecanoyl-CoA <=> 3-oxohexadecanoyl-CoA + CoA [cytoplasm]. Genes: peg.1071
- 6-Carboxyhexanoyl-CoA:L-alanine C-carboxyhexanoyltransferase (decarboxylating) (rxn02297): L-alanine + H(+) + 6-carboxyhexanoyl-CoA => CoA + CO2 + (8S)-8-amino-7-oxononanoate [cytoplasm]. Genes: peg.1425

Group: Transferases: acyltransferases (EC 2.3)
